Histidine biosynthesis in Gallaecimonas mangrovi HK-28

Genome GCF_003367375.1 (Gammaproteobacteria); 10 of 11 orthologous groups present.

- PrsA, Phosphoribosylpyrophosphate synthetase (COG0462; EC 2.7.6.1): DW350_RS05305 (WP_115717878.1, 314 aa)
  D-ribose 5-phosphate + ATP = 5-phospho-alpha-D-ribose 1-diphosphate + AMP + H(+)
- HisG, ATP phosphoribosyltransferase (COG0040; EC 2.4.2.17): DW350_RS06365 (WP_115718072.1, 300 aa)
  1-(5-phospho-beta-D-ribosyl)-ATP + diphosphate = 5-phospho-alpha-D-ribose 1-diphosphate + ATP
- HisI2, Phosphoribosyl-ATP pyrophosphohydrolase (COG0140; EC 3.6.1.31): DW350_RS06330 (WP_115718065.1, 203 aa)
  1-(5-phospho-beta-D-ribosyl)-ATP + H2O = 1-(5-phospho-beta-D-ribosyl)-5'-AMP + diphosphate + H(+)
- HisI1, Phosphoribosyl-AMP cyclohydrolase (COG0139; EC 3.5.4.19): DW350_RS06330 (WP_115718065.1, 203 aa)
  1-(5-phospho-beta-D-ribosyl)-5'-AMP + H2O = 1-(5-phospho-beta-D-ribosyl)-5-[(5-phospho-beta-D-ribosylamino)methylideneamino]imidazole-4-carboxamide
- HisA, Phosphoribosylformimino-5-aminoimidazole carboxamide ribonucleotide (ProFAR) isomerase (COG0106; EC 5.3.1.16): DW350_RS06340 (WP_115718067.1, 244 aa)
  1-(5-phospho-beta-D-ribosyl)-5-[(5-phospho-beta-D-ribosylamino)methylideneamino]imidazole-4-carboxamide = 5-[(5-phospho-1-deoxy-D-ribulos-1-ylimino)methylamino]-1-(5-phospho-beta-D-ribosyl)imidazole-4-carboxamide
- HisF, Imidazole glycerol-phosphate, synthase subunit (COG0107; EC 4.3.2.10): DW350_RS06335 (WP_115718066.1, 255 aa)
  5-[(5-phospho-1-deoxy-D-ribulos-1-ylimino)methylamino]-1-(5-phospho-beta-D-ribosyl)imidazole-4-carboxamide + L-glutamine = D-erythro-1-(imidazol-4-yl)glycerol 3-phosphate + 5-amino-1-(5-phospho-beta-D-ribosyl)imidazole-4-carboxamide + L-glutamate + H(+)
- HisH, Imidazole glycerol-phosphate synthase, glutamine amidotransferase subunit (COG0118; EC 4.3.2.10): DW350_RS06345 (WP_115718068.1, 195 aa)
  5-[(5-phospho-1-deoxy-D-ribulos-1-ylimino)methylamino]-1-(5-phospho-beta-D-ribosyl)imidazole-4-carboxamide + L-glutamine = D-erythro-1-(imidazol-4-yl)glycerol 3-phosphate + 5-amino-1-(5-phospho-beta-D-ribosyl)imidazole-4-carboxamide + L-glutamate + H(+)
- HisB2, Imidazole glycerol-phosphate dehydratase (COG0131; EC 4.2.1.19): DW350_RS06350 (WP_115718069.1, 355 aa)
  D-erythro-1-(imidazol-4-yl)glycerol 3-phosphate = 3-(imidazol-4-yl)-2-oxopropyl phosphate + H2O
- HisB1/GmhB, Histidinol phosphatase, HAD superfamily (COG0241; EC 3.1.3.15): DW350_RS06350 (WP_115718069.1, 355 aa), DW350_RS12155 (WP_115719121.1, 185 aa)
  L-histidinol phosphate + H2O = L-histidinol + phosphate
- HisD, Histidinol dehydrogenase (COG0141; EC 1.1.1.23): DW350_RS06360 (WP_115718071.1, 420 aa)
  L-histidinol + 2 NAD(+) + H2O = L-histidine + 2 NADH + 3 H(+)
Not found in this genome: HIS2 (COG1387)
